Organism: Beta vulgaris subsp. vulgaris
Source: MapMan bin assignment (MapMan store resource 534)

Genes assigned to this bin (2):
- bv1_018360_zwgx
- bv3_049020_tmwd

MapMan bin: Lipid metabolism > fatty acid metabolism > citrate shuttle > cytosolic NAD-dependent malate dehydrogenase
Identifier: 5.1.1.3
Parent bin: Lipid metabolism > fatty acid metabolism > citrate shuttle
